Organism: Aegilops tauschii
Source: MapMan bin assignment (PLAZA 5.0)

Genes assigned to this bin (1):
- AET2Gv20570700

MapMan bin: Photosynthesis > photophosphorylation > photosystem I > PS-I complex > component PsaK
Identifier: 1.1.4.2.11
Parent bin: Photosynthesis > photophosphorylation > photosystem I > PS-I complex
